Organism: Oryza sativa ssp. indica
Source: MapMan bin assignment (PLAZA 5.0)

Genes assigned to this bin (1):
- OsR498G0611607800.01

MapMan bin: RNA biosynthesis > transcriptional regulation > transcription factor (ELF3)
Identifier: 15.5.27
Parent bin: RNA biosynthesis > transcriptional regulation
